Sulfur metabolism in Rhodoferax saidenbachensis DSM 22694
Subsystem of EMBL GEMs Rhodoferax saidenbachensis DSM 22694, a genome-scale metabolic model of Rhodoferax saidenbachensis DSM 22694. It holds 3 reactions and 3 genes.
The model file names no subsystems; reactions are grouped by the subsystem or pathway that their identifiers have in BiGG, VMH, KEGG or MetaCyc, so a group may be only a fragment of its pathway.

1. FMNH2 dependent monooxygenase
   Reduced FMN + O2 + Taurine => Aminoacetaldehyde + FMN + H+ + H2O + Sulfite  (cytosol)
   Genes: WP_029706406.1

2. Aminoacetaldehyde oxidation
   Aminoacetaldehyde + H2O + NAD+ => Glycine + 2 H+ + NADH  (cytosol)
   Genes: WP_029706636.1 or WP_029708225.1

3. Sulfite reductase (menaquinol) periplasmic
   3 Menaquinol 8 [cytosol] + 2 H+ [periplasm] + Sulfite [periplasm] => 3 Menaquinone 8 [cytosol] + 3 H2O [periplasm] + Hydrogen sulfide [periplasm]

Genes: WP_029706636.1, WP_029708225.1, WP_029706406.1